A KEGG organism pathway
Organism: Mycobacterium liflandii (Prokaryotes > Bacteria > Actinomycetota > Mycobacterium)
Genes are placed on KEGG's reference pathway by orthology. The organism may not use every step.

## Genes
- murX (MULP_03420): phospho-N-acetylmuramoyl-pentappeptidetransferase MurX [K01000; EC 2.7.8.13]
- alr (MULP_01251): alanine racemase, Alr [K01775; EC 5.1.1.1]
- ddlA (MULP_01889): d-alanine--D-alanine ligase DdlA [K01921; EC 6.3.2.4]
- murF (MULP_03421): UDP-N-acetylmuramoylalanyl-D-glutamyl-2,6-diaminopimelate-D-alanyl-D-alanyl ligase MurF [K01929; EC 6.3.2.10]
- murG (MULP_03417): UDP-N-acetylglucosamine-N-acetylmuramyl-(pentapeptide) pyrophosphoryl-undecaprenol-N-acetylglucosamine transferase MurG [K02563; EC 2.4.1.227]
- lpqR (MULP_05030): conserved lipoprotein, LpqR [K08641; EC 3.4.13.22]

Name of this pathway: Vancomycin resistance - Mycobacterium liflandii
KEGG pathway mli01502
Class: Human Diseases > Drug resistance: antimicrobial
